Vesicle trafficking > multi-pathway trafficking regulation > vesicle tethering > Golgin-mediated tethering > golgin (GC6)
Manihot esculenta, MapMan bin assignment (MapMan store resource 540)

Identifier: 22.5.2.10.7
Parent bin: Vesicle trafficking > multi-pathway trafficking regulation > vesicle tethering > Golgin-mediated tethering

Genes assigned to this bin (2):
- LOC110601303 (golgin candidate 6)
- LOC110605177 (golgin candidate 6)
